A KEGG organism pathway
Organism: Pseudoalteromonas piratica (Prokaryotes > Bacteria > other Gammaproteobacteria > Pseudoalteromonas)
The steps and any description are KEGG's general ones. This genome's genes are matched to them by orthology.

Reaction sequence 1
1. Pantothenate => D-4'-Phosphopantothenate. ATP + Pantothenate <=> ADP + D-4'-Phosphopantothenate (R03018, EC 2.7.1.33). Catalysed by type III pantothenate kinase: OM33_03805.
2. D-4'-Phosphopantothenate => (R)-4'-Phosphopantothenoyl-L-cysteine. CTP + D-4'-Phosphopantothenate + L-Cysteine <=> CMP + Diphosphate + (R)-4'-Phosphopantothenoyl-L-cysteine (R04231, EC 6.3.2.5). Catalysed by phosphopantothenoylcysteine decarboxylase / phosphopantothenate---cysteine ligase: OM33_00375.
3. (R)-4'-Phosphopantothenoyl-L-cysteine => Pantetheine 4'-phosphate. (R)-4'-Phosphopantothenoyl-L-cysteine <=> Pantetheine 4'-phosphate + CO2 (R03269, EC 4.1.1.36). Catalysed by phosphopantothenoylcysteine decarboxylase / phosphopantothenate---cysteine ligase: OM33_00375.
4. Pantetheine 4'-phosphate <=> Dephospho-CoA. ATP + Pantetheine 4'-phosphate <=> Diphosphate + Dephospho-CoA (R03035, EC 2.7.7.3). Catalysed by pantetheine-phosphate adenylyltransferase: OM33_06510.
5. Dephospho-CoA => CoA. ATP + Dephospho-CoA <=> ADP + CoA (R00130, EC 2.7.1.24). Catalysed by dephospho-CoA kinase: coaE (OM33_13905).

Reaction sequence 2
1. L-Valine <=> 3-Methyl-2-oxobutanoic acid. L-Valine + 2-Oxoglutarate <=> 3-Methyl-2-oxobutanoic acid + L-Glutamate (R01214, EC 2.6.1.42). Catalysed by branched-chain amino acid aminotransferase: OM33_01720, OM33_18940.
2. 3-Methyl-2-oxobutanoic acid => 2-Dehydropantoate. 5,10-Methylenetetrahydrofolate + 3-Methyl-2-oxobutanoic acid + H2O <=> Tetrahydrofolate + 2-Dehydropantoate (R01226, EC 2.1.2.11). Catalysed by 3-methyl-2-oxobutanoate hydroxymethyltransferase: panB (OM33_05840).
3. 2-Dehydropantoate <=> (R)-Pantoate. (R)-Pantoate + NADP+ <=> 2-Dehydropantoate + NADPH + H+ (R02472, EC 1.1.1.169). Catalysed by 2-dehydropantoate 2-reductase: OM33_00890.
4. New starting compound: L-Aspartate => beta-Alanine. L-Aspartate <=> beta-Alanine + CO2 (R00489, EC 4.1.1.11). Catalysed by aspartate 1-decarboxylase: OM33_00320.
5. (R)-Pantoate + beta-Alanine => Pantothenate. ATP + (R)-Pantoate + beta-Alanine <=> AMP + Diphosphate + Pantothenate (R02473, EC 6.3.2.1). Catalysed by pantoate--beta-alanine ligase: OM33_05835.

Further reactions
- Pantetheine 4'-phosphate <=> Dephospho-CoA. Dephospho-CoA + H2O <=> Pantetheine 4'-phosphate + AMP (R03036, EC 3.6.1.9). Catalysed by nucleoside triphosphate diphosphatase: mazG (OM33_06935).
- Pyruvate => (S)-2-Acetolactate. (S)-2-Acetolactate + CO2 <=> 2 Pyruvate (R00226, EC 2.2.1.6). Catalysed by acetolactate synthase I/II/III large subunit: OM33_01730, OM33_18460; acetolactate synthase I/III small subunit: ilvH (OM33_18455); acetolactate synthase II small subunit: OM33_01725.
- (S)-2-Acetolactate => (R)-2,3-Dihydroxy-3-methylbutanoate. (R)-2,3-Dihydroxy-3-methylbutanoate + NADP+ <=> (S)-2-Acetolactate + NADPH + H+ (R04439, EC 1.1.1.86). Catalysed by ketol-acid reductoisomerase: OM33_08205.
- (R)-2,3-Dihydroxy-3-methylbutanoate => 3-Methyl-2-oxobutanoic acid. (R)-2,3-Dihydroxy-3-methylbutanoate <=> 3-Methyl-2-oxobutanoic acid + H2O (R04441, EC 4.2.1.9). Catalysed by dihydroxy-acid dehydratase: OM33_01715.
- Pantetheine => Pantetheine 4'-phosphate. ATP + Pantetheine <=> ADP + Pantetheine 4'-phosphate (R02971, EC 2.7.1.33). Catalysed by type III pantothenate kinase: OM33_03805.
- N-((R)-Pantothenoyl)-L-cysteine => (R)-4'-Phosphopantothenoyl-L-cysteine. ATP + N-((R)-Pantothenoyl)-L-cysteine <=> ADP + (R)-4'-Phosphopantothenoyl-L-cysteine (R04391, EC 2.7.1.33). Catalysed by type III pantothenate kinase: OM33_03805.

This pathway is Pantothenate and CoA biosynthesis - Pseudoalteromonas piratica.
KEGG pathway pseo00770
Class: Metabolism > Metabolism of cofactors and vitamins

Modules complete in this genome
- Valine/isoleucine biosynthesis, pyruvate => valine / 2-oxobutanoate => isoleucine (M00019)
- Coenzyme A biosynthesis, pantothenate => CoA (M00120)
